Vesicle trafficking > Golgi-ER retrograde trafficking > protein cargo receptor activities > membrane protein cargo receptor (RER1)
Quercus lobata, MapMan bin assignment (PLAZA 5.0)

Identifier: 22.2.2.5
Parent bin: Vesicle trafficking > Golgi-ER retrograde trafficking > protein cargo receptor activities

Genes assigned to this bin (4):
LOC115968799, LOC115974357, QL06p046956, QL08p020541
